Lipoprotein biosynthesis (signal peptide cleavage) in Companilactobacillus kimchiensis

Class: Protein modification. Proteins placed by automatic annotation (unreviewed entries).

Other members. Genes: lspA (IV57_GL000995, A0A0R2LFC9)
